Lipopolysaccharide biosynthesis in Bacteroides uniformis ERR1022322
Subsystem of AGORA2 Bacteroides uniformis ERR1022322, a genome-scale metabolic model of Bacteroides uniformis ERR1022322, version 2.01. It holds 30 reactions and 13 genes.

- D-Arabinose 5-phosphate + H2O + Phosphoenolpyruvate <=> 3-Deoxy-D-manno-octulosonate 8-phosphate + phosphate in the cytosol. 3-deoxy-D-manno-octulosonic-acid 8-phosphate synthease, reversible (EC 2.5.1.55), encoded by ERR1022322.contigs.RAST.CDS.1506.
- H2O + 3-Deoxy-D-manno-octulosonate 8-phosphate => 3-Deoxy-D-manno-2-octulosonate + phosphate in the cytosol. 3-deoxy-manno-octulosonate-8-phosphatase (EC 3.1.3.45), encoded by ERR1022322.contigs.RAST.CDS.2115.
- CTP + 3-Deoxy-D-manno-2-octulosonate => CMP-3-deoxy-D-manno-octulosonate + Diphosphate in the cytosol. 3-deoxy-manno-octulosonate cytidylyltransferase (EC 2.7.7.38), encoded by ERR1022322.contigs.RAST.CDS.2814.
- CMP-3-deoxy-D-manno-octulosonate + KDO-lipid IV(A) <=> CMP + H+ + KDO(2)-lipid IV(A) in the cytosol. 3-deoxy-D-manno-octulosonic acid transferase (EC 2.4.99.13), encoded by ERR1022322.contigs.RAST.CDS.696.
- Dodecanoyl-ACP (n-C12:0ACP) + KDO(2)-lipid IV(A) => acyl carrier protein + KDO(2)-lipid IV(A) with laurate in the cytosol. Endotoxin Synthesis (lauroyl transferase) (EC 2.3.1.-), encoded by ERR1022322.contigs.RAST.CDS.4112.
- KDO(2)-lipid IV(A) with laurate + Myristoyl-ACP (n-C14:0ACP) => acyl carrier protein + KDO(2)-lipid (A) in the cytosol. Endotoxin Synthesis (myristoyl transferase) (EC 2.3.1.-), no gene assigned.
- ADP-L-glycero-D-manno-heptose + KDO(2)-lipid (A) => ADP + H+ + heptosyl-kdo2-lipidA in the cytosol. heptosyltransferase I (LPS core synthesis) (EC 2.4.1.-), no gene assigned.
- ADP-L-glycero-D-manno-heptose + heptosyl-kdo2-lipidA => ADP + H+ + heptosyl-heptosyl-kdo2-lipidA in the cytosol. heptosyltransferase II (LPS core synthesis) (EC 2.4.1.-), encoded by ERR1022322.contigs.RAST.CDS.672.
- ATP + heptosyl-heptosyl-kdo2-lipidA => ADP + H+ + phospho-heptosyl-heptosyl-kdo2-lipidA in the cytosol. LPS heptose kinase I (LPS core synthesis) (EC 2.7.1.166), no gene assigned.
- ADP-L-glycero-D-manno-heptose + phospho-heptosyl-heptosyl-kdo2-lipidA => ADP + H+ + heptosyl-phospho-heptosyl-heptosyl-kdo2-lipidA in the cytosol. heptosyltransferase III (LPS core synthesis) (EC 2.4.1.-), no gene assigned.
- ATP + heptosyl-phospho-heptosyl-heptosyl-kdo2-lipidA => ADP + H+ + phospho-heptosyl-phospho-heptosyl-heptosyl-kdo2-lipidA in the cytosol. LPS heptose kinase II (LPS core synthesis) (EC 2.7.1.167), no gene assigned.
- CMP-3-deoxy-D-manno-octulosonate + phospho-heptosyl-phospho-heptosyl-heptosyl-kdo2-lipidA => CMP + H+ + kdo-phospho-heptosyl-phospho-heptosyl-heptosyl-kdo2-lipidA in the cytosol. 3-deoxy-D-manno-octulosonic acid transferase III (LPS core biosynthesis) (EC 2.4.99.12), no gene assigned.
- dTDP-L-rhamnose + kdo-phospho-heptosyl-phospho-heptosyl-heptosyl-kdo2-lipidA => dTDP + H+ + inner core oligosaccharide lipid A (E coli) in the cytosol. rhamnosyltransferase I (LPS core biosynthesis) (EC 2.4.1.-), no gene assigned.
- inner core oligosaccharide lipid A (E coli) + UDPglucose => glucosyl-inner core oligosaccharide lipid A + H+ + UDP in the cytosol. glucosyltransferase I (LPS core synthesis) (EC 2.4.1.-), no gene assigned.
- glucosyl-inner core oligosaccharide lipid A + UDPglucose => galactosyl-glucosyl-inner core oligosaccharide lipid A + H+ + UDP in the cytosol. galactosyltransferase I (LPS core synthesis) (EC 2.4.1.-), no gene assigned.
- galactosyl-glucosyl-inner core oligosaccharide lipid A + UDPglucose => glucosyl-galactosyl-glucosyl-inner core oligosaccharide lipid A + H+ + UDP in the cytosol. glucosyltransferase II (LPS core synthesis) (EC 2.4.1.-), no gene assigned.
- glucosyl-galactosyl-glucosyl-inner core oligosaccharide lipid A + UDPglucose => glucosyl-glucosyl-galactosyl-glucosyl-inner core oligosaccharide lipid A + H+ + UDP in the cytosol. glucosyltransferase III (LPS core synthesis) (EC 2.4.1.-), no gene assigned.
- ADP-L-glycero-D-manno-heptose + glucosyl-glucosyl-galactosyl-glucosyl-inner core oligosaccharide lipid A => ADP + core oligosaccharide lipid A + H+ in the cytosol. heptosyltransferase IV (LPS core synthesis) (EC 2.4.1.56), no gene assigned.
- CMP-3-deoxy-D-manno-octulosonate + 2,3,23-Tetrakis(beta-hydroxymyristoyl)-D-glucosaminyl-1,6-beta-D-glucosamine 1,4-bisphosphate => CMP + H+ + KDO-lipid IV(A) in the cytosol. 3-deoxy-D-manno-octulosonic acid transferase (EC 2.4.99.12), encoded by ERR1022322.contigs.RAST.CDS.696.
- Sedoheptulose 7-phosphate <=> D-Glycero-D-manno-heptose 7-phosphate in the cytosol. sedoheptulose 7-phosphate isomerase (reversible) (EC 5.3.1.-), no gene assigned.
- ATP + D-Glycero-D-manno-heptose 7-phosphate => ADP + D-Glycero-D-manno-heptose 1,7-bisphosphate + H+ in the cytosol. D-glycero-D-manno-heptose 7-phosphate kinase (EC 2.7.1.167, 2.7.7.70), no gene assigned.
- D-Glycero-D-manno-heptose 1,7-bisphosphate + H2O => D-Glycero-D-manno-heptose 1-phosphate + phosphate in the cytosol. D-glycero-D-manno-heptose 1,7-bisphosphate phosphatase (EC 3.1.3.82, 3.1.3.83), encoded by ERR1022322.contigs.RAST.CDS.670.
- ATP + D-Glycero-D-manno-heptose 1-phosphate + H+ => ADP-D-glycero-D-manno-heptose + Diphosphate in the cytosol. D-glycero-D-manno-hepose 1-phosphate adenyltransferase (EC 2.7.1.167, 2.7.7.70), no gene assigned.
- ADP-D-glycero-D-manno-heptose => ADP-L-glycero-D-manno-heptose in the cytosol. ADP-D-glycero-D-manno-heptose epimerase (EC 5.1.3.20), no gene assigned.
- dTDP-4-dehydro-6-deoxy-L-mannose(2-) + H+ + NADPH <=> dTDP-L-rhamnose + NADP+ in the cytosol. dTDP-4-dehydrorhamnose reductase, reversible (EC 1.1.1.133), encoded by ERR1022322.contigs.RAST.CDS.2799 or ERR1022322.contigs.RAST.CDS.2088.
- H2O + UDP-3-O-(3-hydroxytetradecanoyl)-N-acetylglucosamine => Acetate + UDP-3-O-(3-hydroxytetradecanoyl)-D-glucosamine in the cytosol. UDP-3-O-acetylglucosamine deacetylase (EC 3.5.1.108), no gene assigned.
- (R)-3-Hydroxytetradecanoyl-[acyl-carrier protein] + UDP-3-O-(3-hydroxytetradecanoyl)-D-glucosamine => acyl carrier protein + H+ + UDP-2,3-bis(3-hydroxytetradecanoyl)glucosamine in the cytosol. UDP-3-O-(3-hydroxymyristoyl)glucosamine acyltransferase (EC 2.3.1.191), encoded by ERR1022322.contigs.RAST.CDS.1680.
- 2,3-Bis(3-hydroxytetradecanoyl)-beta-D-glucosaminyl 1-phosphate + UDP-2,3-bis(3-hydroxytetradecanoyl)glucosamine => H+ + Lipid A Disaccharide + UDP in the cytosol. Lipid A disaccaride synthase (EC 2.4.1.182), encoded by ERR1022322.contigs.RAST.CDS.1857.
- ATP + Lipid A Disaccharide => ADP + H+ + 2,3,23-Tetrakis(beta-hydroxymyristoyl)-D-glucosaminyl-1,6-beta-D-glucosamine 1,4-bisphosphate in the cytosol. Tetraacyldisaccharide 4kinase (EC 2.7.1.130), encoded by ERR1022322.contigs.RAST.CDS.1358.
- H2O + UDP-2,3-bis(3-hydroxytetradecanoyl)glucosamine => 2 H+ + 2,3-Bis(3-hydroxytetradecanoyl)-beta-D-glucosaminyl 1-phosphate + UMP in the cytosol. UDP-sugar hydrolase (EC 3.6.1.45), encoded by ERR1022322.contigs.RAST.CDS.2997.